Cysteine Metabolism in Terasakiella pusilla DSM 6293
Subsystem of EMBL GEMs Terasakiella pusilla DSM 6293, a genome-scale metabolic model of Terasakiella pusilla DSM 6293. It holds 12 reactions and 22 genes.
The model file names no subsystems; reactions are grouped by the subsystem or pathway that their identifiers have in BiGG, VMH, KEGG or MetaCyc, so a group may be only a fragment of its pathway.

reaction | equation | compartment | EC | gene rule | PMID
AMPTASECG: Alanyl aminopeptidase (cys-gly) | Cys-Gly + H2O -> L-Cysteine + Glycine | cytosol | 3.4.13.18 | WP_028878838.1 or WP_028879309.1 or WP_028879438.1 or WP_028879786.1 | -
CYSDS: Cysteine Desulfhydrase | L-Cysteine + H2O -> Hydrogen sulfide + Ammonium + Pyruvate | cytosol | 4.4.1.8 | WP_028880135.1 | -
CYSS: Cysteine synthase | O-Acetyl-L-serine + Hydrogen sulfide -> Acetate + L-Cysteine + H+ | cytosol | 2.5.1.65 | WP_028878278.1 or WP_028878711.1 or WP_028880133.1 | -
CYSDSF: Cysteine desulfurase | L-Cysteine -> L-Alanine + Sulfur | cytosol | - | WP_028879786.1 | -
SADT2: Sulfate adenyltransferase | ATP + GTP + H2O + Sulfate -> Adenosine 5'-phosphosulfate + GDP + Phosphate + Diphosphate | cytosol | 2.7.7.4 | WP_028878069.1 or (WP_028878152.1 and WP_028878153.1) or (WP_028878152.1 and WP_028880205.1) | -
ADSK: Adenylyl-sulfate kinase | Adenosine 5'-phosphosulfate + ATP -> ADP + H+ + 3'-Phosphoadenylyl sulfate | cytosol | 2.7.1.25 | - | -
PAPSR: Phosphoadenylyl-sulfate reductase (thioredoxin) | 3'-Phosphoadenylyl sulfate + Reduced thioredoxin -> 2 H+ + Adenosine 3',5'-bisphosphate + Sulfite + Oxidized thioredoxin | cytosol | 1.8.4.8 | WP_028879808.1 or WP_038012411.1 | -
BPNT: 3',5'-bisphosphate nucleotidase | H2O + Adenosine 3',5'-bisphosphate -> AMP + Phosphate | cytosol | 3.1.3.7 | WP_028878381.1 or WP_028879003.1 or WP_028880516.1 | -
SULR: Sulfite reductase  NADPH2 | 5 H+ + 3 NADPH + Sulfite -> 3 H2O + Hydrogen sulfide + 3 NADP+ | cytosol | 1.8.1.2 | WP_028879269.1 | -
PAPSR2: Phosphoadenylyl-sulfate reductase (glutaredoxin) | Glutaredoxin (reduced) + 3'-Phosphoadenylyl sulfate -> Glutaredoxin (oxidized) + 2 H+ + Adenosine 3',5'-bisphosphate + Sulfite | cytosol | 1.8.4.8 | WP_028879321.1 or WP_028879759.1 | -
SERAT: Serine O-acetyltransferase | Acetyl-CoA + L-Serine <-> O-Acetyl-L-serine + CoA | cytosol | 2.3.1.30 | WP_051609998.1 | -
SLCYSS: O-acetyl-L-serine sulfhydrylase | O-Acetyl-L-serine + Thiosulfate -> Acetate + S-Sulfo-L-cysteine | cytosol | 2.5.1.47 | WP_051609870.1 | -

Genes: WP_028878838.1, WP_028879309.1, WP_028879438.1, WP_028879786.1, WP_028878381.1, WP_028879003.1, WP_028880516.1, WP_028880135.1, WP_028878278.1, WP_028878711.1, WP_028880133.1, WP_028879808.1, WP_038012411.1, WP_028879321.1, WP_028879759.1, WP_028878069.1, WP_028878152.1, WP_028878153.1, WP_028880205.1, WP_051609998.1, WP_051609870.1, WP_028879269.1